EMBL GEMs Demequina salsinemoris NBRC 105323: Central Metabolism
Organism: Demequina salsinemoris NBRC 105323
3 reactions and 5 genes.
The model file names no subsystems; reactions are grouped by the subsystem or pathway that their identifiers have in BiGG, VMH, KEGG or MetaCyc, so a group may be only a fragment of its pathway.

1. Inositol 2-dehydrogenase, EC 1.1.1.18
   Myo-Inositol + NAD+ → H+ + NADH + 2-Inosose  (cytosol)
   Genes: WP_062206000.1

2. 3-oxoacid CoA-transferase (Succinyl-CoA: acetoacetate), EC 2.8.3.5
   Acetoacetate + Succinyl-CoA → Acetoacetyl-CoA + Succinate  (cytosol)
   Genes: WP_062204724.1 or (WP_062202025.1 and WP_062202026.1)

3. Pyruvate,phosphate dikinase., EC 2.7.9.1
   ATP + Phosphate + Pyruvate → AMP + H+ + Phosphoenolpyruvate + Diphosphate  (cytosol)
   Genes: WP_062202310.1

Genes: WP_062206000.1, WP_062204724.1, WP_062202025.1, WP_062202026.1, WP_062202310.1